Organism: Thermoactinomyces intermedius. Proteins placed by automatic annotation (unreviewed entries).

Member: D-alanine--D-alanine ligase (EC 6.3.2.4). Genes: ddl (I8U20_04350, A0A8I1A4A9), vanA (I8U20_13875, A0A8I1AI46)
  2 D-alanine + ATP = D-alanyl-D-alanine + ADP + phosphate + H(+) [RHEA:11224]
Member: UDP-N-acetylmuramate dehydrogenase (EC 1.3.1.98). Genes: murB (I8U20_02620, A0A8I1A7N9)
  UDP-N-acetyl-alpha-D-muramate + NADP(+) = UDP-N-acetyl-3-O-(1-carboxyvinyl)-alpha-D-glucosamine + NADPH + H(+) [RHEA:12248]
Member: glutamate racemase (EC 5.1.1.3). Genes: racE (I8U20_04635, A0A8I1DBP6)
  L-glutamate = D-glutamate [RHEA:12813]
Member: UDP-N-acetylmuramoyl-L-alanine--D-glutamate ligase (EC 6.3.2.9). Genes: murD (I8U20_02605, A0A8I1ADS9)
  UDP-N-acetyl-alpha-D-muramoyl-L-alanine + D-glutamate + ATP = UDP-N-acetyl-alpha-D-muramoyl-L-alanyl-D-glutamate + ADP + phosphate + H(+) [RHEA:16429]
Member: UDP-N-acetylglucosamine 1-carboxyvinyltransferase (EC 2.5.1.7). Genes: murA (I8U20_02625, A0A8I1AAC1), murA (I8U20_06605, A0A8I1AD78)
  phosphoenolpyruvate + UDP-N-acetyl-alpha-D-glucosamine = UDP-N-acetyl-3-O-(1-carboxyvinyl)-alpha-D-glucosamine + phosphate [RHEA:18681]
Member: UDP-N-acetylmuramate--L-alanine ligase (EC 6.3.2.8). Genes: murC (I8U20_04260, A0A8I1DF74)
  UDP-N-acetyl-alpha-D-muramate + L-alanine + ATP = UDP-N-acetyl-alpha-D-muramoyl-L-alanine + ADP + phosphate + H(+) [RHEA:23372]
Member: UDP-N-acetylmuramoyl-L-alanyl-D-glutamate--2,6-diaminopimelate ligase (EC 6.3.2.13). Genes: murE (I8U20_02590, A0A8I1DE09)
  UDP-N-acetyl-alpha-D-muramoyl-L-alanyl-D-glutamate + meso-2,6-diaminopimelate + ATP = UDP-N-acetyl-alpha-D-muramoyl-L-alanyl-gamma-D-glutamyl-meso-2,6-diaminopimelate + ADP + phosphate + H(+) [RHEA:23676]
Member: peptidoglycan glycosyltransferase (EC 2.4.99.28). Genes: rodA (I8U20_02095, A0A8I1DB88)
  [GlcNAc-(1->4)-Mur2Ac(oyl-L-Ala-gamma-D-Glu-L-Lys-D-Ala-D-Ala)](n)-di-trans,octa-cis-undecaprenyl diphosphate + beta-D-GlcNAc-(1->4)-Mur2Ac(oyl-L-Ala-gamma-D-Glu-L-Lys-D-Ala-D-Ala)-di-trans,octa-cis-undecaprenyl diphosphate = [GlcNAc-(1->4)-Mur2Ac(oyl-L-Ala-gamma-D-Glu-L-Lys-D-Ala-D-Ala)](n+1)-di-trans,octa-cis-undecaprenyl diphosphate + di-trans,octa-cis-undecaprenyl diphosphate + H(+) [RHEA:23708]
Member: UDP-N-acetylmuramoyl-tripeptide--D-alanyl-D-alanine ligase (EC 6.3.2.10). Genes: I8U20_12820 (A0A8I1AF49), murF (I8U20_02595, A0A8I1DEX5)
  D-alanyl-D-alanine + UDP-N-acetyl-alpha-D-muramoyl-L-alanyl-gamma-D-glutamyl-meso-2,6-diaminopimelate + ATP = UDP-N-acetyl-alpha-D-muramoyl-L-alanyl-gamma-D-glutamyl-meso-2,6-diaminopimeloyl-D-alanyl-D-alanine + ADP + phosphate + H(+) [RHEA:28374]
Member: phospho-N-acetylmuramoyl-pentapeptide-transferase (EC 2.7.8.13). Genes: mraY (I8U20_02600, A0A8I1A2B3)
  UDP-N-acetyl-alpha-D-muramoyl-L-alanyl-gamma-D-glutamyl-meso-2,6-diaminopimeloyl-D-alanyl-D-alanine + di-trans,octa-cis-undecaprenyl phosphate = di-trans,octa-cis-undecaprenyl diphospho-N-acetyl-alpha-D-muramoyl-L-alanyl-D-glutamyl-meso-2,6-diaminopimeloyl-D-alanyl-D-alanine + UMP [RHEA:28386]
Member: undecaprenyldiphospho-muramoylpentapeptide beta-N-acetylglucosaminyltransferase (EC 2.4.1.227). Genes: murG (I8U20_07450, A0A8I1A635), murG (I8U20_02615, A0A8I1A7I2)
  di-trans,octa-cis-undecaprenyl diphospho-N-acetyl-alpha-D-muramoyl-L-alanyl-D-glutamyl-meso-2,6-diaminopimeloyl-D-alanyl-D-alanine + UDP-N-acetyl-alpha-D-glucosamine = di-trans,octa-cis-undecaprenyl diphospho-[N-acetyl-alpha-D-glucosaminyl-(1->4)]-N-acetyl-alpha-D-muramoyl-L-alanyl-D-glutamyl-meso-2,6-diaminopimeloyl-D-alanyl-D-alanine + UDP + H(+) [RHEA:31227]
Other members. Genes: I8U20_03445 (A0A8I1A3Z4), I8U20_08290 (A0A8I1ADG5), I8U20_13550 (A0A8I1AI06), I8U20_00115 (A0A8I1DDI2), I8U20_00120 (A0A8I1DEG5)

Pathway: peptidoglycan biosynthesis (cell wall biogenesis) in Thermoactinomyces intermedius.
